Organism: Streptomyces sporangiiformans. Proteins placed by automatic annotation (unreviewed entries).

Sub-pathway: isocitrate from oxaloacetate
Step 1 of 2: citrate synthase (unknown stereospecificity) (EC 2.3.3.16); citrate (Si)-synthase (EC 2.3.3.1). Genes: FGD71_022460 (A0A505DL65), FGD71_017300 (A0A505DMW4)
  oxaloacetate + acetyl-CoA + H2O = citrate + CoA + H(+) [RHEA:16845]
Step 2 of 2: aconitate hydratase (EC 4.2.1.3). Genes: acnA (FGD71_004090, A0A505DQH3)
  citrate = D-threo-isocitrate [RHEA:10336]

Sub-pathway: succinyl-CoA from 2-oxoglutarate (dehydrogenase route)
Step 1 of 1: dihydrolipoyllysine-residue succinyltransferase (EC 2.3.1.61); oxoglutarate dehydrogenase (succinyl-transferring) (EC 1.2.4.2); 2-oxoglutarate decarboxylase (EC 4.1.1.71); 2-hydroxy-3-oxoadipate synthase (EC 2.2.1.5). Genes: FGD71_035260 (A0A505D5X9)
  N(6)-[(R)-dihydrolipoyl]-L-lysyl-[protein] + succinyl-CoA = N(6)-[(R)-S(8)-succinyldihydrolipoyl]-L-lysyl-[protein] + CoA [RHEA:15213]
  N(6)-[(R)-lipoyl]-L-lysyl-[protein] + 2-oxoglutarate + H(+) = N(6)-[(R)-S(8)-succinyldihydrolipoyl]-L-lysyl-[protein] + CO2 [RHEA:12188]
  2-oxoglutarate + H(+) = succinate semialdehyde + CO2 [RHEA:10524]
  glyoxylate + 2-oxoglutarate + H(+) = 2-hydroxy-3-oxoadipate + CO2 [RHEA:14341]

Sub-pathway: succinate from succinyl-CoA (ligase route)
Step 1 of 1: succinate--CoA ligase (ADP-forming) (EC 6.2.1.5); succinate--CoA ligase (GDP-forming) (EC 6.2.1.4). Genes: sucC (FGD71_014250, A0A505DF86), sucD (FGD71_014255, A0A505DK46), sucD (FGD71_013160, A0A505DKC1), sucC (FGD71_013165, A0A505DMP6)
  succinate + ATP + CoA = succinyl-CoA + ADP + phosphate [RHEA:17661]
  GTP + succinate + CoA = succinyl-CoA + GDP + phosphate [RHEA:22120]

Sub-pathway: fumarate from succinate (eukaryal route)
Step 1 of 1: succinate dehydrogenase (EC 1.3.5.1). Genes: FGD71_038875 (A0A505DCI1)
  a quinone + succinate = fumarate + a quinol [RHEA:40523]

Sub-pathway: (S)-malate from fumarate
Step 1 of 1: fumarate hydratase (EC 4.2.1.2). Genes: fumC (FGD71_014505, A0A505DLY1)
  (S)-malate = fumarate + H2O [RHEA:12460]

Not placed at a step:
Other members. Genes: FGD71_026775 (A0A505DA44), FGD71_022455 (A0A505DHE9)

Pathway: tricarboxylic acid cycle (carbohydrate metabolism) in Streptomyces sporangiiformans.
